Oxidoreductases: acting on CH or CH2 groups (EC 1.17) in the metabolic network rhea_STAAN of Staphylococcus aureus (strain N315)

- 4-hydroxy-tetrahydrodipicolinate reductase: (2S,4S)-4-hydroxy-2,3,4,5-tetrahydrodipicolinate + NADH + H(+) <=> NAD(+) + (S)-2,3,4,5-tetrahydrodipicolinate + H2O [generic compartment 1]. Genes: SA1228. EC 1.17.1.8
- 4-hydroxy-tetrahydrodipicolinate reductase: (2S,4S)-4-hydroxy-2,3,4,5-tetrahydrodipicolinate + NADPH + H(+) <=> NADP(+) + (S)-2,3,4,5-tetrahydrodipicolinate + H2O [generic compartment 1]. Genes: SA1228. EC 1.17.1.8
- heme a synthase: 2 AH2 + Heme A <=> Fe(II)-heme o + 2 A + H2O [generic compartment 1]. Genes: SA0964. EC 1.17.99.9
- formate dehydrogenase: NADH + CO2 <=> NAD(+) + formate [generic compartment 1]. Genes: SA2102. EC 1.17.1.9
